Nucleotide Salvage Pathway in Hydrogenophaga taeniospiralis NBRC 102512
Subsystem of EMBL GEMs Hydrogenophaga taeniospiralis NBRC 102512, a genome-scale metabolic model of Hydrogenophaga taeniospiralis NBRC 102512. It holds 90 reactions and 65 genes.
The model file names no subsystems; reactions are grouped by the subsystem or pathway that their identifiers have in BiGG, VMH, KEGG or MetaCyc, so a group may be only a fragment of its pathway.

reaction | equation | compartment | EC | gene rule | PMID
Adenylate kinase | AMP + ATP <-> 2 ADP | cytosol | 2.7.4.3 | WP_068169349.1 | -
Adentylate kinase (GTP) | AMP + GTP <-> ADP + GDP | cytosol | 2.7.4.4 | WP_068169349.1 | -
Adenylate cyclase | ATP -> CAMP + Diphosphate | cytosol | 4.6.1.1 | WP_068169009.1 or WP_068176515.1 | -
3',5'-cyclic-nucleotide phosphodiesterase | CAMP + H2O -> AMP + H+ | cytosol | 3.1.4.53 | WP_068167200.1 or WP_068176512.1 | -
ADPribose diphosphatase | ADPribose + H2O -> AMP + 2 H+ + Alpha-D-Ribose 5-phosphate | cytosol | 3.6.1.13 | WP_068170634.1 or WP_068175353.1 or WP_068176268.1 | -
AMP nucleosidase | AMP + H2O -> Adenine + Alpha-D-Ribose 5-phosphate | cytosol | 3.2.2.4 | WP_068167463.1 | -
Adenine phosphoribosyltransferase | Adenine + 5-Phospho-alpha-D-ribose 1-diphosphate -> AMP + Diphosphate | cytosol | 2.4.2.8 | WP_068170707.1 | -
Ap4A synthetase | 2 ATP + H+ -> P1,P4-Bis(5'-adenosyl) tetraphosphate + Diphosphate | cytosol | 2.7.7 | WP_068173862.1 | -
Ap4A hydrolase | P1,P4-Bis(5'-adenosyl) tetraphosphate + H2O -> 2 ADP + 2 H+ | cytosol | 3.6.1.41 | WP_068172508.1 | -
ATP amine hydrolysis (spontaneous) | ATP + H+ + H2O -> ITP + Ammonium | cytosol | 3.5.4.18 | none (spontaneous) | -
Adentylate kinase (ITP) | AMP + ITP <-> ADP + IDP | cytosol | - | WP_068169349.1 | -
Nucleoside-triphosphatase (ITP) | H2O + ITP -> H+ + IDP + Phosphate | cytosol | 3.6.1.5 | WP_068173507.1 | -
Nucleoside triphosphate pyrophosphorylase (itp) | H2O + ITP -> H+ + IMP + Diphosphate | cytosol | 3.6.1.8 | WP_068171964.1 | -
5'-nucleotidase (IMP) | H2O + IMP -> Inosine + Phosphate | cytosol | 3.1.3.5 | WP_068166515.1 or WP_068173459.1 | -
Insosine kinase | ATP + Inosine -> ADP + H+ + IMP | cytosol | 2.7.1.73 | - | -
Cytosine deaminase | Cytosine + H+ + H2O -> Ammonium + Uracil | cytosol | 3.5.4.1 | WP_068167234.1 or WP_068169001.1 | -
Deoxyuridine phosphorylase | Deoxyuridine + Phosphate <-> 2-Deoxy-D-ribose 1-phosphate + Uracil | cytosol | 2.4.2.4 | WP_068168243.1 | -
Purine-nucleoside phosphorylase (Deoxyguanosine) | Deoxyguanosine + Phosphate <-> 2-Deoxy-D-ribose 1-phosphate + Guanine | cytosol | 2.4.2.4 | - | -
Purine-nucleoside phosphorylase (Deoxyinosine) | Deoxyinosine + Phosphate <-> 2-Deoxy-D-ribose 1-phosphate + Hypoxanthine | cytosol | 2.4.2.4 | - | -
Thymidine phosphorylase | Phosphate + Thymidine <-> 2-Deoxy-D-ribose 1-phosphate + Thymine | cytosol | 2.4.2.4 | WP_068168243.1 | -
Hypoxanthine dehydrogenase | H2O + Hypoxanthine + NAD+ -> H+ + NADH + Xanthine | cytosol | 1.17.1.4 | WP_068173156.1 or (WP_068172454.1 and WP_068172457.1) | -
Xanthine dehydrogenase | H2O + NAD+ + Xanthine -> H+ + NADH + Urate | cytosol | 1.17.1.4 | WP_068173156.1 or (WP_068172454.1 and WP_068172457.1) | -
Xanthine phosphoribosyltransferase | 5-Phospho-alpha-D-ribose 1-diphosphate + Xanthine -> Diphosphate + Xanthosine 5'-phosphate | cytosol | 2.4.2.8 | WP_068168848.1 | -
5'-nucleotidase (XMP) | H2O + Xanthosine 5'-phosphate -> Phosphate + Xanthosine | cytosol | 3.1.3.5 | WP_068166515.1 or WP_068173459.1 | -
Hypoxanthine phosphoribosyltransferase (Hypoxanthine) | Hypoxanthine + 5-Phospho-alpha-D-ribose 1-diphosphate -> IMP + Diphosphate | cytosol | 2.4.2.8 | WP_068168848.1 | -
Guanine deaminase | Guanine + H+ + H2O -> Ammonium + Xanthine | cytosol | 3.5.4.3 | WP_068172788.1 | -
Guanine phosphoribosyltransferase | Guanine + 5-Phospho-alpha-D-ribose 1-diphosphate -> GMP + Diphosphate | cytosol | 2.4.2.8 | WP_068168848.1 | -
Guanylate kinase (GMP:ATP) | ATP + GMP <-> ADP + GDP | cytosol | 2.7.4.8 | WP_068171951.1 | -
5'-nucleotidase (GMP) | GMP + H2O -> Guanosine + Phosphate | cytosol | 3.1.3.5 | WP_068166515.1 or WP_068173459.1 | -
Guanosine kinase | ATP + Guanosine -> ADP + GMP + H+ | cytosol | 2.7.1.73 | - | -
Uracil phosphoribosyltransferase | 5-Phospho-alpha-D-ribose 1-diphosphate + Uracil -> Diphosphate + UMP | cytosol | 2.4.2.9 | WP_068173030.1 or WP_068173916.1 or WP_084235833.1 | -
5'-nucleotidase (UMP) | H2O + UMP -> Phosphate + Uridine | cytosol | 3.1.3.5 | WP_068166515.1 or WP_068173459.1 or WP_068175654.1 | -
Uridine kinase  ATPUridine | ATP + Uridine -> ADP + H+ + UMP | cytosol | 2.7.1.48 | WP_068166918.1 | -
UMP kinase | ATP + UMP <-> ADP + UDP | cytosol | 2.7.4.4 | WP_068166087.1 | -
Uridine kinase (GTP:Uridine) | GTP + Uridine -> GDP + H+ + UMP | cytosol | 2.7.1.48 | WP_068166918.1 | -
Diguanylate cyclase | 2 GTP -> 2 Diphosphate + Cyclic diguanosine monophosphate | cytosol | - | WP_068166120.1 or WP_068166457.1 or WP_068167330.1 or WP_068168037.1 or WP_068170197.1 or WP_068170323.1 or WP_068170325.1 or WP_068171293.1 or WP_068171675.1 or WP_068173045.1 or WP_068176542.1 or WP_084236321.1 | -
GTP amine hydrolysis (spontaneous) | GTP + H+ + H2O -> Ammonium + XTP | cytosol | - | none (spontaneous) | -
Nucleoside triphosphate pyrophosphorylase (xtp) | H2O + XTP -> H+ + Diphosphate + Xanthosine 5'-phosphate | cytosol | 3.6.1.66 | WP_068171964.1 | -
Guanylate cyclase | GTP -> 3',5'-Cyclic GMP + Diphosphate | cytosol | 4.6.1.2 | WP_068176515.1 | -
3',5'-cyclic-nucleotide phosphodiesterase | 3',5'-Cyclic GMP + H2O -> GMP + H+ | cytosol | 3.1.4.35 | WP_068167200.1 | -
Linear diguanylate phosphodiesterase | H2O + 5-Phosphoguanylyl(3->5)guanosine -> 2 GMP + H+ | cytosol | - | - | -
Nucleoside-diphosphate kinase (ATP:GDP) | ATP + GDP <-> ADP + GTP | cytosol | 2.7.4.6 | WP_068168814.1 or WP_068169349.1 | -
Nucleoside-diphosphate kinase (ATP:UDP) | ATP + UDP <-> ADP + UTP | cytosol | 2.7.4.6 | WP_068168814.1 or WP_068169349.1 | -
Ribonucleoside triphosphate reductase  UTP | Reduced thioredoxin + UTP -> DUTP + H2O + Oxidized thioredoxin | cytosol | 1.17.4.2 | WP_068175236.1 | -
DUTP diphosphatase | DUTP + H2O -> DUMP + H+ + Diphosphate | cytosol | 3.6.1.23 | WP_068166651.1 | -
5'-nucleotidase (dUMP) | DUMP + H2O -> Deoxyuridine + Phosphate | cytosol | 3.1.3.89 | WP_068166515.1 or WP_068175654.1 | -
Deoxyuridine kinase (ATP:Deoxyuridine) | ATP + Deoxyuridine -> ADP + DUMP + H+ | cytosol | 2.7.1.21 | WP_068168820.1 | -
Thymidylate synthase | DUMP + 5,10-Methylenetetrahydrofolate -> 7,8-Dihydrofolate + DTMP | cytosol | 2.1.1.45 | WP_068167025.1 or WP_068175277.1 | -
DTMP kinase | ATP + DTMP <-> ADP + DTDP | cytosol | 2.7.4.9 | WP_068169084.1 | -
Nucleoside-diphosphate kinase (ATP:dTDP) | ATP + DTDP <-> ADP + DTTP | cytosol | 2.7.4.6 | WP_068168814.1 or WP_068169349.1 | -
5'-nucleotidase (dTMP) | DTMP + H2O -> Phosphate + Thymidine | cytosol | 3.1.3.89 | WP_068166515.1 or WP_068175654.1 | -
Thymidine kinase (ATP:thymidine) | ATP + Thymidine -> ADP + DTMP + H+ | cytosol | 2.7.1.21 | WP_068168820.1 | -
Uridylate kinase (dUMP) | ATP + DUMP <-> ADP + DUDP | cytosol | 2.7.4.9 | WP_068166087.1 | -
Nucleoside-diphosphate kinase (ATP:dUDP) | ATP + DUDP <-> ADP + DUTP | cytosol | 2.7.4.6 | WP_068168814.1 or WP_068169349.1 | -
Nicotinate-nucleotide adenylyltransferase | ATP + H+ + Nicotinate D-ribonucleotide <-> Deamino-NAD+ + Diphosphate | cytosol | 2.7.7.18 | WP_068169661.1 or WP_068170645.1 | -
5'-nucleotidase (dCMP) | DCMP + H2O -> Deoxycytidine + Phosphate | cytosol | 3.1.3.89 | WP_068166515.1 | -
Deoxycytidine deaminase | Deoxycytidine + H+ + H2O -> Deoxyuridine + Ammonium | cytosol | 3.5.4.5 | WP_068171374.1 | -
5'-nucleotidase (CMP) | CMP + H2O -> Cytidine + Phosphate | cytosol | 3.1.3.91 | WP_068166515.1 or WP_068173459.1 | -
Cytidine deaminase | Cytidine + H+ + H2O -> Ammonium + Uridine | cytosol | 3.5.4.5 | WP_068171374.1 | -
ATP:cytidine 5'-phosphotransferase | ATP + Cytidine -> ADP + CMP + H+ | cytosol | 2.7.1.48 | WP_068166918.1 | -
Cytidine kinase (GTP) | Cytidine + GTP -> CMP + GDP + H+ | cytosol | 2.7.1.48 | WP_068166918.1 | -
5'-nucleotidase (AMP) | AMP + H2O -> Adenosine + Phosphate | cytosol | 3.1.3.5 | WP_068166515.1 or WP_068173459.1 | -
Adenosine deaminase | Adenosine + H+ + H2O -> Inosine + Ammonium | cytosol | 3.5.4.4 | WP_068172891.1 or WP_084236105.1 | -
Adenosine kinase | Adenosine + ATP -> ADP + AMP + H+ | cytosol | 2.7.1.74 | WP_068167308.1 or WP_068169349.1 | -
Nucleoside-triphosphatase (GTP) | GTP + H2O -> GDP + H+ + Phosphate | cytosol | 3.6.5.6 | WP_068173507.1 | -
Nucleoside triphosphate pyrophosphorylase (gtp) | GTP + H2O -> GMP + H+ + Diphosphate | cytosol | 3.6.1.8 | WP_068174380.1 | -
Ribonucleoside-diphosphate reductase (ADP) | ADP + Reduced thioredoxin -> DADP + H2O + Oxidized thioredoxin | cytosol | 1.17.4.1 | WP_068168549.1 or WP_068175074.1 or (WP_068167298.1 and WP_068167299.1) | -
Deoxyadenylate kinase | ATP + DAMP <-> ADP + DADP | cytosol | 2.7.4.3 | WP_068169349.1 or WP_068171305.1 | -
Nucleoside-diphosphate kinase (ATP:dADP) | ATP + DADP <-> ADP + DATP | cytosol | 2.7.4.6 | WP_068168814.1 or WP_068169349.1 | -
DATP amine hydrolysis (spontaneous) | DATP + H+ + H2O -> DITP + Ammonium | cytosol | - | none (spontaneous) | -
Nucleoside triphosphate pyrophosphorylase (ditp) | DITP + H2O -> DIMP + H+ + Diphosphate | cytosol | 3.6.1.66 | WP_068171964.1 | -
5'-nucleotidase (dIMP) | DIMP + H2O -> Deoxyinosine + Phosphate | cytosol | - | WP_068166515.1 | -
Nucleoside triphosphate pyrophosphorylase (datp) | DATP + H2O -> DAMP + H+ + Diphosphate | cytosol | 3.6.1.19 | WP_068176605.1 | -
5'-nucleotidase (dAMP) | DAMP + H2O -> Deoxyadenosine + Phosphate | cytosol | 3.1.3.89 | WP_068166515.1 | -
Deoxyadenosine deaminase | Deoxyadenosine + H+ + H2O -> Deoxyinosine + Ammonium | cytosol | 3.5.4.4 | WP_068172891.1 or WP_084236105.1 | -
Ribonucleoside-diphosphate reductase (GDP) | GDP + Reduced thioredoxin -> DGDP + H2O + Oxidized thioredoxin | cytosol | 1.17.4.1 | WP_068168549.1 or WP_068175074.1 or (WP_068167298.1 and WP_068167299.1) | -
Deoxyguanylate kinase (dGMP:ATP) | ATP + DGMP <-> ADP + DGDP | cytosol | 2.7.4.8 | WP_068171951.1 | -
Nucleoside-diphosphate kinase (ATP:dGDP) | ATP + DGDP <-> ADP + DGTP | cytosol | 2.7.4.6 | WP_068168814.1 or WP_068169349.1 | -
Nucleoside triphosphate pyrophosphorylase (dgtp) | DGTP + H2O -> DGMP + H+ + Diphosphate | cytosol | 3.6.1.19 | WP_068174380.1 | -
5'-nucleotidase (dGMP) | DGMP + H2O -> Deoxyguanosine + Phosphate | cytosol | 3.1.3.89 | WP_068166515.1 | -
Nucleoside triphosphate tripolyhydrolase | DGTP + H2O -> Deoxyguanosine + Inorganic triphosphate | cytosol | 3.1.5.1 | WP_068174425.1 | -
Ribonucleoside-diphosphate reductase (UDP) | Reduced thioredoxin + UDP -> DUDP + H2O + Oxidized thioredoxin | cytosol | 1.17.4.1 | WP_068168549.1 or WP_068175074.1 or (WP_068167298.1 and WP_068167299.1) | -
Ribonucleoside triphosphate reductase  ATP | ATP + Reduced thioredoxin -> DATP + H2O + Oxidized thioredoxin | cytosol | 1.17.4.2 | WP_068175236.1 | -
Ribonucleoside triphosphate reductase  GTP | GTP + Reduced thioredoxin -> DGTP + H2O + Oxidized thioredoxin | cytosol | 1.17.4.2 | WP_068175236.1 | -
DCTP deaminase | DCTP + H+ + H2O -> DUTP + Ammonium | cytosol | 3.5.4.13 | WP_068172500.1 | -
Nucleoside-diphosphate kinase (ATP:CDP) | ATP + CDP <-> ADP + CTP | cytosol | 2.7.4.6 | WP_068168814.1 or WP_068169349.1 | -
Nucleoside-triphosphatase (CTP) | CTP + H2O -> CDP + H+ + Phosphate | cytosol | 3.6.1.5 | WP_068173507.1 | -
Ribonucleoside-diphosphate reductase (CDP) | CDP + Reduced thioredoxin -> DCDP + H2O + Oxidized thioredoxin | cytosol | 1.17.4.1 | WP_068168549.1 or WP_068175074.1 or (WP_068167298.1 and WP_068167299.1) | -
Nucleoside-diphosphate kinase (ATP:dCDP) | ATP + DCDP <-> ADP + DCTP | cytosol | 2.7.4.6 | WP_068168814.1 or WP_068169349.1 | -
Ribonucleoside triphosphate reductase  CTP | CTP + Reduced thioredoxin -> DCTP + H2O + Oxidized thioredoxin | cytosol | 1.17.4.2 | WP_068175236.1 | -

Genes: WP_068172891.1, WP_084236105.1, WP_068169349.1, WP_068169009.1, WP_068176515.1, WP_068167308.1, WP_068170634.1, WP_068175353.1, WP_068176268.1, WP_068170707.1, WP_068167463.1, WP_068172508.1, WP_068173862.1, WP_068167234.1, WP_068169001.1, WP_068171374.1, WP_068166918.1, WP_068171305.1, WP_068172500.1, WP_068171951.1, WP_068166120.1, WP_068166457.1, WP_068167330.1, WP_068168037.1, WP_068170197.1, WP_068170323.1, WP_068170325.1, WP_068171293.1, WP_068171675.1, WP_068173045.1, WP_068176542.1, WP_084236321.1, WP_068169084.1, WP_068168820.1, WP_068168243.1, WP_068166651.1, WP_068172788.1, WP_068168848.1, WP_068173156.1, WP_068172454.1, WP_068172457.1, WP_068168814.1, WP_068169661.1, WP_068170645.1, WP_068166515.1, WP_068175654.1, WP_068173459.1, WP_068173507.1, WP_068174380.1, WP_068171964.1, WP_068176605.1, WP_068174425.1, WP_068167200.1, WP_068176512.1, WP_068168549.1, WP_068175074.1, WP_068167298.1, WP_068167299.1, WP_068175236.1, WP_068167025.1, WP_068175277.1, WP_068166087.1, WP_068173030.1, WP_068173916.1, WP_084235833.1